MapMan bin: Protein homeostasis > proteolysis > serine-type peptidase activities > chloroplast Clp-type protease complex > plant-specific stabilizing component ClpT
Species: Hordeum vulgare
Database: MapMan bin assignment (PLAZA 5.0)
Identifier: 19.4.2.9.3
Parent bin: Protein homeostasis > proteolysis > serine-type peptidase activities > chloroplast Clp-type protease complex

Genes assigned to this bin (1):
- Horvu_MOREX_4H01G353000
